Organism: Zea mays
Source: MapMan bin assignment (PLAZA 5.0)

Genes assigned to this bin (1):
- LOC100382802 (Mediator of RNA polymerase II transcription subunit 34)

MapMan bin: RNA biosynthesis > RNA polymerase II-dependent transcription > transcription co-activation > MEDIATOR complex > other components > component MED34
Identifier: 15.3.4.4.5.3
Parent bin: RNA biosynthesis > RNA polymerase II-dependent transcription > transcription co-activation > MEDIATOR complex > other components
